One subsystem of Gut microbiome atlas model msp_1056, a genome-scale metabolic model of unclassified Sutterella (metagenomic species pangenome msp_1056): 4 reactions.
The model file names no subsystems; reactions are grouped by the subsystem or pathway that their identifiers have in BiGG, VMH, KEGG or MetaCyc, so a group may be only a fragment of its pathway.

1. acetaldehyde:NAD+ oxidoreductase (CoA-acetylating), EC 1.2.1.10
   NAD + CoA + Acetaldehyde → NADH + Acetyl-CoA + H+  (cytosol)

2. L-Phenylalanine:2-oxoglutarate aminotransferase, EC 2.6.1.1, 2.6.1.1, 2.6.1.9, 2.6.1.5, 2.6.1.57, 2.6.1.58, 2.6.1.9
   2-Oxoglutarate + L-Phenylalanine ⇌ L-Glutamate + Phenylpyruvate  (cytosol)

3. N-Benzoylglycine amidohydrolase, EC 3.5.1.32
   H2O + Hippurate ⇌ Glycine + Benzoate  (cytosol)

4. (3S)-3-hydroxyacyl-CoA hydro-lyase, EC 4.2.1.17
   H2O + 5-Carboxy-2-pentenoyl-CoA → (3S)-3-Hydroxyadipyl-CoA  (cytosol)

Subsystem: Phenylalanine metabolism